Organism: Westerdykella ornata. Proteins placed by automatic annotation (unreviewed entries).

Sub-pathway: L-valine from pyruvate
Step 1 of 4: acetolactate synthase (EC 2.2.1.6). Genes: EI97DRAFT_429999 (A0A6A6JVW4)
  2 pyruvate + H(+) = (2S)-2-acetolactate + CO2 [RHEA:25249]
Step 2 of 4: ketol-acid reductoisomerase (NADP(+)) (EC 1.1.1.86); ketol-acid reductoisomerase [NAD(P)(+)] (EC 1.1.1.383). Genes: EI97DRAFT_376506 (A0A6A6JLB4)
  (2R)-2,3-dihydroxy-3-methylbutanoate + NADP(+) = (2S)-2-acetolactate + NADPH + H(+) [RHEA:22068]
  (2R,3R)-2,3-dihydroxy-3-methylpentanoate + NADP(+) = (S)-2-ethyl-2-hydroxy-3-oxobutanoate + NADPH + H(+) [RHEA:13493]
Step 3 of 4: dihydroxy-acid dehydratase (EC 4.2.1.9). Genes: EI97DRAFT_460218 (A0A6A6JFF0), EI97DRAFT_417039 (A0A6A6JK70)
  (2R)-2,3-dihydroxy-3-methylbutanoate = 3-methyl-2-oxobutanoate + H2O [RHEA:24809]
  (2R,3R)-2,3-dihydroxy-3-methylpentanoate = (S)-3-methyl-2-oxopentanoate + H2O [RHEA:27694]

Not placed at a step:
Other members. Genes: EI97DRAFT_490811 (A0A6A6JXS7)

Pathway: L-valine biosynthesis (amino-acid biosynthesis) in Westerdykella ornata.
